Vitamin B6 metabolism - Afipia carboxydohydrogena
KEGG pathway pcax00750
Organism: Afipia carboxydohydrogena (Prokaryotes > Bacteria > Alphaproteobacteria > Afipia)
Derived from the reference map by orthology, which does not show that the pathway is active here.
Class: Metabolism > Metabolism of cofactors and vitamins

Pyridoxal phosphate biosynthesis, erythrose-4P => pyridoxal-P (module M00124, partly present):
Step 1: D-Erythrose 4-phosphate <=> 4-Phospho-D-erythronate. Reaction R01825. No gene is listed for this step.
Step 2: 4-Phospho-D-erythronate <=> 2-Oxo-3-hydroxy-4-phosphobutanoate. Reaction R04210. No gene is listed for this step.
Step 3: 2-Oxo-3-hydroxy-4-phosphobutanoate <=> O-Phospho-4-hydroxy-L-threonine. O-Phospho-4-hydroxy-L-threonine + 2-Oxoglutarate <=> 2-Oxo-3-hydroxy-4-phosphobutanoate + L-Glutamate (R05085, EC 2.6.1.52). Catalysed by phosphoserine aminotransferase: AFIC_002698.
Step 4: O-Phospho-4-hydroxy-L-threonine => 2-Amino-3-oxo-4-phosphonooxybutyrate. O-Phospho-4-hydroxy-L-threonine + NAD+ <=> 2-Amino-3-oxo-4-phosphonooxybutyrate + NADH + H+ (R05681, EC 1.1.1.262). Catalysed by 4-hydroxythreonine-4-phosphate dehydrogenase: pdxA (AFIC_001902).
Step 5: 2-Amino-3-oxo-4-phosphonooxybutyrate => 3-Amino-2-oxopropyl phosphate. 2-Amino-3-oxo-4-phosphonooxybutyrate <=> 3-Amino-2-oxopropyl phosphate + CO2 (R07406, EC 1.1.1.262). Catalysed by 4-hydroxythreonine-4-phosphate dehydrogenase: pdxA.
Step 6: 3-Amino-2-oxopropyl phosphate => Pyridoxine phosphate. 3-Amino-2-oxopropyl phosphate + 1-Deoxy-D-xylulose 5-phosphate <=> Pyridoxine phosphate + Orthophosphate + 2 H2O (R05838, EC 2.6.99.2). Catalysed by pyridoxine 5-phosphate synthase: AFIC_001470.
Step 7: Pyridoxine phosphate => Pyridoxal phosphate. Pyridoxine phosphate + Oxygen <=> Hydrogen peroxide + Pyridoxal phosphate (R00278, EC 1.4.3.5). Catalysed by pyridoxamine 5'-phosphate oxidase: pdxH (AFIC_002306).

Further reactions:
  O-Phospho-4-hydroxy-L-threonine => 4-Hydroxy-L-threonine. O-Phospho-4-hydroxy-L-threonine + H2O <=> 4-Hydroxy-L-threonine + Orthophosphate (R05086, EC 4.2.3.1). Catalysed by threonine synthase: thrC (AFIC_002943).
  Pyridoxine <=> Pyridoxal. Pyridoxine + Oxygen <=> Pyridoxal + Hydrogen peroxide (R01711, EC 1.4.3.5). Catalysed by pyridoxamine 5'-phosphate oxidase: pdxH.
  Pyridoxamine phosphate => Pyridoxal phosphate. Pyridoxamine phosphate + H2O + Oxygen <=> Pyridoxal phosphate + Ammonia + Hydrogen peroxide (R00277, EC 1.4.3.5). Catalysed by pyridoxamine 5'-phosphate oxidase: pdxH.
  Pyridoxamine <=> Pyridoxal. Pyridoxamine + H2O + Oxygen <=> Pyridoxal + Ammonia + Hydrogen peroxide (R01710, EC 1.4.3.5). Catalysed by pyridoxamine 5'-phosphate oxidase: pdxH.
